L-arabinose degradation via L-ribulose in Sunxiuqinia dokdonensis

Class: Carbohydrate degradation. Proteins placed by automatic annotation (unreviewed entries).

Sub-pathway: D-xylulose 5-phosphate from L-arabinose (bacterial route)
Step 1 of 3: L-arabinose isomerase (EC 5.3.1.4). Genes: araA (NC99_30030, A0A0L8V7N6)
  beta-L-arabinopyranose = L-ribulose [RHEA:14821]
Step 2 of 3: ribulokinase (EC 2.7.1.16). Genes: araB (NC99_30000, A0A0L8V6Y6)
  L-ribulose + ATP = L-ribulose 5-phosphate + ADP + H(+) [RHEA:22072]
  D-ribulose + ATP = D-ribulose 5-phosphate + ADP + H(+) [RHEA:17601]
